# Lysine degradation - Flagellimonas ulvae
KEGG pathway fue00310
Organism: Flagellimonas ulvae (Prokaryotes > Bacteria > Bacteroidota > Flagellimonas)
The steps and any description are KEGG's general ones. This genome's genes are matched to them by orthology.
Only part of this genome's gene assignments is listed here.
Class: Metabolism > Amino acid metabolism

Reactions:
- Acetoacetyl-CoA => Acetyl-CoA. 2 Acetyl-CoA <=> CoA + Acetoacetyl-CoA (R00238, EC 2.3.1.9). Catalysed by acetyl-CoA C-acetyltransferase: ACOKFD_00885.
- [Dihydrolipoyllysine-residue succinyltransferase] S-glutaryldihydrolipoyllysine => Glutaryl-CoA. Glutaryl-CoA + Enzyme N6-(dihydrolipoyl)lysine <=> CoA + [Dihydrolipoyllysine-residue succinyltransferase] S-glutaryldihydrolipoyllysine (R02571, EC 2.3.1.61). Catalysed by 2-oxoglutarate dehydrogenase E2 component (dihydrolipoamide succinyltransferase): odhB (ACOKFD_16515).
- Enzyme N6-(dihydrolipoyl)lysine => Enzyme N6-(lipoyl)lysine. Enzyme N6-(dihydrolipoyl)lysine + NAD+ <=> Enzyme N6-(lipoyl)lysine + NADH + H+ (R07618, EC 1.8.1.4). Catalysed by dihydrolipoyl dehydrogenase: lpdA (ACOKFD_00325), lpdA (ACOKFD_04060).
